Pathway: ABC transporters - Pandoraea pnomenusa RB38
KEGG pathway ppno02010
Organism: Pandoraea pnomenusa RB38 (Prokaryotes > Bacteria > Betaproteobacteria > Pandoraea)
Derived from the reference map by orthology, which does not show that the pathway is active here.
Class: Environmental Information Processing > Membrane transport

The ATP-binding cassette (ABC) transporters form one of the largest known protein families, and are widespread in bacteria, archaea, and eukaryotes. They couple ATP hydrolysis to active transport of a wide variety of substrates such as ions, sugars, lipids, sterols, peptides, proteins, and drugs. The structure of a prokaryotic ABC transporter usually consists of three components; typically two integral membrane proteins each having six transmembrane segments, two peripheral proteins that bind and hydrolyze ATP, and a periplasmic (or lipoprotein) substrate-binding protein. Many of the genes for the three components form operons as in fact observed in many bacterial and archaeal genomes. On the other hand, in a typical eukaryotic ABC transporter, the membrane spanning protein and the ATP-binding protein are fused, forming a multi-domain protein with the membrane-spanning domain (MSD) and the nucleotide-binding domain (NBD).

Interactions and regulation (reference wiring, genes placed by orthology):
* Sulfate/Thiosulfate is linked to the complex of DA70_05655 [cysA] + DA70_05660 [cysW] + DA70_05665 [cysU] (relation type not given).
* Orthophosphate is linked to the complex of DA70_00170 [pstB] + pstA + pstC + DA70_00155 [pstS] (relation type not given).
* Orthophosphoric monoester is linked to the complex of DA70_13535 [phnC] + DA70_13520 [phnE] + DA70_13530 [phnD] (relation type not given).
* Taurine is linked to the complex of DA70_12705 [tauB] + DA70_03655 [tauC]/DA70_12710 [tauC] + DA70_00345 [tauA]/DA70_03660 [tauA]/DA70_12700 [tauA] (relation type not given).
* Alkanesulfonate is linked to the complex of DA70_06445 [ssuB] group (DA70_06445 [ssuB], DA70_16955 [ssuB], DA70_21085 [ssuB], DA70_22245 [ssuB]) + DA70_06435 [ssuC] group (DA70_06435 [ssuC], DA70_16960 [ssuC], DA70_21080 [ssuC], DA70_22250 [ssuC]) + DA70_06450 [ssuA] group (DA70_06450 [ssuA], DA70_07585 [ssuA], DA70_16950 [ssuA], DA70_21075 [ssuA], DA70_22255 [ssuA]) (relation type not given).
* L-Glutamate/L-Aspartate is linked to the complex of artP + DA70_12310 [gltJ] + DA70_12305 [gltK] + DA70_12315 [gltI]/DA70_14810 [gltI] (relation type not given).
* Lipo-oligosaccharide is linked to the complex of DA70_13680 [nodI] + DA70_13685 [nodJ] (relation type not given).
* Fe3+ is linked to the complex of DA70_07605 [afuC]/DA70_10940 [afuC]/DA70_13430 [afuC] + DA70_07600 [afuB]/DA70_10950 [afuB]/DA70_13435 [afuB] + DA70_06545 [afuA]/DA70_10945 [afuA]/DA70_13425 [afuA] (relation type not given).
* Molybdate is linked to the complex of DA70_23165 [modC] + DA70_23170 [modB] + DA70_23175 [modA]/DA70_23440 [modA] (relation type not given).
* L-Cystine is linked to the complex of DA70_06225 [tcyB] + DA70_06220 [tcyA] (relation type not given).
* Lipoprotein is linked to the complex of DA70_07190 [lolD] + DA70_07195 [lolC_E_F] (relation type not given).
* Lipopolysaccharide is linked to the complex of DA70_13580 [lptB] + DA70_10350 [lptG] + DA70_10345 [lptF] (relation type not given).
* Betaine/Choline/L-Proline is linked to the complex of DA70_00790 [proV] + DA70_00785 [proW] + DA70_00780 [proX] (relation type not given).
* Betaine/Choline/L-Proline is linked to the complex of DA70_19645 [opuA] + DA70_19630 [opuBD]/DA70_19640 [opuBD] + DA70_19635 [opuC] (relation type not given).
* L-Valine/L-Leucine/L-Isoleucine is linked to the complex of livF group (livF, DA70_11665 [livG], DA70_01320 [livF], DA70_02945 [livF], DA70_04740 [livF], DA70_07625 [livF], DA70_08110 [livF], DA70_15105 [livF], DA70_15760 [livF], DA70_16520 [livF], DA70_16570 [livF], DA70_21515 [livF], DA70_22940 [livF], DA70_23505 [livF], DA70_23965 [livF]) + livG group (livG, DA70_04745 [livG], DA70_11665 [livG], DA70_16565 [livG], DA70_22935 [livG], DA70_00535 [livG], DA70_01300 [livG], DA70_02940 [livG], DA70_07630 [livG], DA70_08115 [livG], DA70_15110 [livG], DA70_16515 [livG], DA70_21510 [livG], DA70_23510 [livG], DA70_23970 [livG], DA70_24685 [livG]) + livM group (livM, DA70_01310 [livM], DA70_02935 [livM], DA70_04745 [livG], DA70_07635 [livM], DA70_08100 [livM], DA70_11665 [livG], DA70_15115 [livM], DA70_15750 [livM], DA70_16535 [livM], DA70_16565 [livG], DA70_21505 [livM], DA70_22935 [livG], DA70_23975 [livM]) + DA70_00525 [livH] group (DA70_00525 [livH], DA70_01305 [livH], DA70_04750 [livH], DA70_07640 [livH], DA70_08105 [livH], DA70_10750 [livH], DA70_11660 [livH], DA70_15120 [livH], DA70_15745 [livH], DA70_16530 [livH], DA70_16560 [livH], DA70_21500 [livH], DA70_22930 [livH], DA70_23520 [livH], DA70_23980 [livH]) + DA70_00520 [livK] group (DA70_00520 [livK], DA70_01315 [livK], DA70_01440 [livK], DA70_01760 [livK], DA70_03440 [livK], DA70_04755 [livK], DA70_07645 [livK], DA70_08125 [livK], DA70_08350 [livK], DA70_10400 [livK], DA70_10745 [livK], DA70_11655 [livK], DA70_14185 [livK], DA70_15125 [livK], DA70_15740 [livK], DA70_16525 [livK], DA70_16550 [livK], DA70_17035 [livK], DA70_20085 [livK], DA70_21495 [livK], DA70_22925 [livK], DA70_23525 [livK], DA70_23990 [livK]) (relation type not given).
* D-Methionine is linked to the complex of DA70_10835 [metN] + DA70_10830 [metI] + DA70_01035 [metQ]/DA70_10825 [metQ] (relation type not given).
* Urea is linked to the complex of DA70_14900 [urtE] + DA70_14895 [urtD] + DA70_14890 [urtC] + DA70_14885 [urtB] + DA70_14880 [urtA] (relation type not given).
* Dipeptide/Heme/5-Aminolevulinate is linked to the complex of DA70_14970 [dppF] + dppD + DA70_14980 [dppC] + DA70_14985 [dppB] + DA70_01000 [dppA]/DA70_14990 [dppA] (relation type not given).
* Glutathione is linked to the complex of DA70_08620 [gsiA] + DA70_08605 [gsiD] + DA70_08610 [gsiC] + DA70_08615 [gsiB] (relation type not given).
* Phospholipid is linked to the complex of DA70_14110 [mlaF]/DA70_18180 [mlaF] + DA70_14115 [mlaE]/DA70_18185 [mlaE] + DA70_09060 [mlaC]/DA70_18200 [mlaC] + DA70_14105 [mlaD]/DA70_18190 [mlaD] + DA70_18205 [mlaB] (relation type not given).
* Fe(III)hydroxamate is linked to the complex of DA70_08200 [fhuD] + DA70_08195 [fhuB] + DA70_08185 [fhuC] (relation type not given).
* Adenosine/Inosine/Uridine is linked to the complex of DA70_05025 [bmpA] + DA70_05030 [nupC] + DA70_05040 [nupA] + DA70_05035 [nupB] (relation type not given).
* sn-Glycerol 3-phosphate is linked to the complex of DA70_21845 [ugpC] + DA70_08565 [ugpE]/DA70_21850 [ugpE] + DA70_08570 [ugpA]/DA70_21855 [ugpA] + DA70_08575 [ugpB]/DA70_21860 [ugpB] (relation type not given).

Genes:
* DA70_05670: sulfate transporter subunit [K23163]
* DA70_05665: sulfate ABC transporter permease subunit CysT [K02046]
* DA70_05660: sulfate ABC transporter permease subunit CysW [K02047]
* DA70_05655: sulfate ABC transporter ATP-binding protein [K02045; EC 7.3.2.3]
* DA70_00345: taurine ABC transporter substrate-binding protein [K15551]
* DA70_03660: taurine ABC transporter substrate-binding protein [K15551]
* DA70_12700: taurine ABC transporter substrate-binding protein [K15551]
* DA70_03655: ABC transporter permease [K15552]
* DA70_12710: taurine ABC transporter permease [K15552]
* DA70_12705: nitrate ABC transporter ATP-binding protein [K10831; EC 7.6.2.7]
* DA70_06450: ABC transporter substrate-binding protein [K15553]
* DA70_07585: ABC transporter substrate-binding protein [K15553]
* DA70_16950: nitrate ABC transporter substrate-binding protein [K15553]
* DA70_21075: nitrate ABC transporter substrate-binding protein [K15553]
* DA70_22255: hypothetical protein [K15553]
* DA70_06435: ABC transporter permease [K15554]
* DA70_16960: ABC transporter permease [K15554]
* DA70_21080: ABC transporter permease [K15554]
* DA70_22250: hypothetical protein [K15554]
* DA70_06445: mannosyltransferase [K15555; EC 7.6.2.14]
* DA70_16955: mannosyltransferase [K15555; EC 7.6.2.14]
* DA70_21085: ABC transporter [K15555; EC 7.6.2.14]
* DA70_22245: hypothetical protein [K15555; EC 7.6.2.14]
* DA70_23175: molybdate ABC transporter substrate-binding protein [K02020]
* DA70_23440: molybdenum ABC transporter substrate-binding protein [K02020]
* DA70_23170: molybdate ABC transporter permease [K02018]
* DA70_23165: hypothetical protein [K02017; EC 7.3.2.5]
* DA70_06545: Fe(3+) ABC transporter substrate-binding protein [K02012]
* DA70_10945: ABC transporter substrate-binding protein [K02012]
* DA70_13425: putative 2-aminoethylphosphonate ABC transporter substrate-binding protein [K02012]
* DA70_07600: iron ABC transporter permease [K02011]
* DA70_10950: ABC transporter permease [K02011]
* DA70_13435: phosphonate ABC transporter permease [K02011]
* DA70_07605: ABC transporter ATP-binding protein [K02010; EC 7.2.2.7]
* DA70_10940: ABC transporter substrate-binding protein [K02010; EC 7.2.2.7]
* DA70_13430: amino acid ABC transporter substrate-binding protein [K02010; EC 7.2.2.7]
* DA70_00780: glycine betaine ABC transporter substrate-binding protein [K02002]
* DA70_00785: glycine/betaine ABC transporter permease [K02001]
* DA70_00790: proline/glycine betaine ABC transporter ATP-binding protein [K02000; EC 7.6.2.9]
* DA70_19635: glycine/betaine ABC transporter substrate-binding protein [K05845]
* DA70_19630: glycine/betaine ABC transporter permease [K05846]
* DA70_19640: choline ABC transporter permease [K05846]
* DA70_19645: glycine/betaine ABC transporter ATP-binding protein [K05847; EC 7.6.2.9]
* DA70_09060: ABC transporter [K07323]
* DA70_18200: hypothetical protein [K07323]
* DA70_14105: ABC transporter substrate-binding protein [K02067]
* DA70_18190: outer membrane lipid asymmetry maintenance protein MlaD [K02067]
* DA70_14115: ABC transporter permease [K02066]
* DA70_18185: ABC transporter permease [K02066]
* DA70_18205: hypothetical protein [K07122]
* DA70_14110: ABC transporter ATP-binding protein [K02065]
* DA70_18180: ABC transporter ATP-binding protein [K02065]
* DA70_05025: hypothetical protein [K07335]
* DA70_05035: sugar ABC transporter permease [K23535]
* DA70_05030: ABC transporter permease [K23536]
* DA70_05040: ABC transporter [K23537]
* DA70_08575: ABC transporter substrate-binding protein [K05813]
* DA70_21860: glycerol-3-phosphate ABC transporter substrate-binding protein [K05813]
* DA70_08570: ABC transporter permease [K05814]
* DA70_21855: glycerol-3-phosphate transporter permease [K05814]
* DA70_08565: ABC transporter permease [K05815]
* DA70_21850: glycerol-3-phosphate transporter [K05815]
* DA70_21845: glycerol-3-phosphate ABC transporter ATP-binding protein [K05816; EC 7.6.2.10]
* DA70_00155: phosphate ABC transporter substrate-binding protein [K02040]
* pstC (DA70_00160): phosphate transporter permease subunit PstC [K02037]
* pstA (DA70_00165): phosphate transporter permease subunit PtsA [K02038]
* DA70_00170: phosphate ABC transporter ATP-binding protein [K02036; EC 7.3.2.1]
* DA70_13530: phosphonate ABC transporter substrate-binding protein [K02044]
* DA70_13520: phosphonate ABC transporter, permease protein PhnE [K02042]
* DA70_13535: phosphonate ABC transporter ATP-binding protein [K02041; EC 7.3.2.2]
* DA70_12315: ABC transporter [K10001]
* DA70_14810: ABC transporter [K10001]
* DA70_12305: amino acid ABC transporter permease [K10002]
* DA70_12310: amino acid ABC transporter permease [K10003]
* artP (DA70_12300): arginine transporter ATP-binding subunit [K10004; EC 7.4.2.1]
* DA70_06220: cysteine ABC transporter substrate-binding protein [K02424]
* DA70_06225: ABC transporter permease [K10009]
* DA70_00520: ABC transporter substrate-binding protein [K01999]
* DA70_01315: ABC transporter permease [K01999]
* DA70_01440: branched chain amino acid ABC transporter substrate-binding protein [K01999]
* DA70_01760: ABC transporter permease [K01999]
* DA70_03440: branched-chain amino acid ABC transporter substrate-binding protein [K01999]
* DA70_04755: amino acid ABC transporter substrate-binding protein [K01999]
* DA70_07645: ABC transporter substrate-binding protein [K01999]
* DA70_08125: ABC transporter permease [K01999]
* DA70_08350: ABC transporter permease [K01999]
* DA70_10400: branched-chain amino acid ABC transporter substrate-binding protein [K01999]
* DA70_10745: leucine ABC transporter subunit substrate-binding protein LivK [K01999]
* DA70_11655: ethanolamine utilization protein EutN [K01999]
* DA70_14185: branched-chain amino acid ABC transporter substrate-binding protein [K01999]
* DA70_15125: ABC transporter substrate-binding protein [K01999]
* DA70_15740: branched-chain amino acid ABC transporter substrate-binding protein [K01999]
* DA70_16525: ABC transporter permease [K01999]
* DA70_16550: branched-chain amino acid ABC transporter substrate-binding protein [K01999]
* DA70_17035: branched chain amino acid ABC transporter substrate-binding protein [K01999]
* DA70_20085: ABC transporter permease [K01999]
* DA70_21495: branched chain amino acid ABC transporter substrate-binding protein [K01999]
* DA70_22925: branched-chain amino acid ABC transporter substrate-binding protein [K01999]
* DA70_23525: ABC transporter substrate-binding protein [K01999]
* DA70_23990: ABC transporter substrate-binding protein [K01999]
* DA70_00525: branched-chain amino acid ABC transporter permease [K01997]
* DA70_01305: ABC transporter permease [K01997]
* DA70_04750: ABC transporter permease [K01997]
* DA70_07640: ABC transporter permease [K01997]
* DA70_08105: ABC transporter permease [K01997]
* DA70_10750: branched-chain amino acid transporter permease subunit LivH [K01997]
* DA70_11660: ABC transporter permease [K01997]
* DA70_15120: ABC transporter permease [K01997]
* DA70_15745: ABC transporter permease [K01997]
* DA70_16530: ABC transporter permease [K01997]
* DA70_16560: ABC transporter permease [K01997]
* DA70_21500: ABC transporter permease [K01997]
* DA70_22930: ABC transporter permease [K01997]
* DA70_23520: ABC transporter permease [K01997]
* DA70_23980: ABC transporter permease [K01997]
* DA70_01310: ABC transporter permease [K01998]
* DA70_02935: ABC transporter permease [K01998]
* DA70_04745: ABC transporter [K01995, K01998]
* DA70_07635: amino acid ABC transporter [K01998]
* DA70_08100: ABC transporter permease [K01998]
* livM (DA70_10755): branched-chain amino acid ABC transporter permease [K01998]
* DA70_11665: ABC transporter [K01995, K01996, K01998]
* DA70_15115: ABC transporter permease [K01998]
* DA70_15750: ABC transporter permease [K01998]
* DA70_16535: ABC transporter permease [K01998]
* DA70_16565: hypothetical protein [K01995, K01998]
* DA70_21505: ABC transporter ATP-binding protein [K01998]
* DA70_22935: hypothetical protein [K01995, K01998]
* DA70_23975: ABC transporter permease [K01998]
* DA70_00535: ABC transporter ATP-binding protein [K01995]
* DA70_01300: ABC transporter ATP-binding protein [K01995]
* DA70_02940: ABC transporter ATP-binding protein [K01995]
* DA70_07630: ABC transporter ATP-binding protein [K01995]
* DA70_08115: ABC transporter ATP-binding protein [K01995]
* livG (DA70_10760): ABC transporter ATP-binding protein [K01995]
* DA70_15110: ABC transporter ATP-binding protein [K01995]
* DA70_16515: ABC transporter ATP-binding protein [K01995]
* DA70_21510: ABC transporter ATP-binding protein [K01995]
* DA70_23510: ABC transporter ATP-binding protein [K01995]
* DA70_23970: ABC transporter ATP-binding protein [K01995]
* DA70_24685: ABC transporter ATP-binding protein [K01995]
* livF (DA70_00540): ABC transporter ATP-binding protein [K01996]
* DA70_01320: ABC transporter ATP-binding protein [K01996]
* DA70_02945: ABC transporter ATP-binding protein [K01996]
* DA70_04740: ABC transporter ATP-binding protein [K01996]
* DA70_07625: ABC transporter ATP-binding protein [K01996]
* DA70_08110: ABC transporter ATP-binding protein [K01996]
* livF (DA70_10765): ABC transporter ATP-binding protein [K01996]
* DA70_15105: ABC transporter ATP-binding protein [K01996]
* DA70_15760: ABC transporter ATP-binding protein [K01996]
* DA70_16520: ABC transporter ATP-binding protein [K01996]
* DA70_16570: ABC transporter ATP-binding protein [K01996]
* DA70_21515: ABC transporter ATP-binding protein [K01996]
* DA70_22940: ABC transporter ATP-binding protein [K01996]
* DA70_23505: ABC transporter ATP-binding protein [K01996]
* DA70_23965: ABC transporter ATP-binding protein [K01996]
* DA70_01035: metal ABC transporter substrate-binding protein [K02073]
* DA70_10825: metal ABC transporter substrate-binding protein [K02073]
* DA70_10830: DL-methionine transporter permease subunit [K02072]
* DA70_10835: phosphate ABC transporter ATP-binding protein [K02071]
* DA70_14880: urea ABC transporter substrate-binding protein [K11959]
* DA70_14885: urea ABC transporter permease subunit UrtB [K11960]
* DA70_14890: urea ABC transporter permease subunit UrtC [K11961]
* DA70_14895: ABC transporter ATP-binding protein [K11962]
* DA70_14900: ABC transporter ATP-binding protein [K11963]
* DA70_01000: peptide ABC transporter substrate-binding protein [K12368]
* DA70_14990: peptide ABC transporter substrate-binding protein [K12368]
* DA70_14985: peptide ABC transporter permease [K12369]
* DA70_14980: peptide transporter [K12370]
* dppD (DA70_14975): peptide ABC transporter ATP-binding protein [K12371]
* DA70_14970: peptide ABC transporter ATP-binding protein [K12372]
* DA70_08615: glutathione ABC transporter substrate-binding protein [K13889]
* DA70_08610: glutathione ABC transporter permease [K13890]
* DA70_08605: glutathione ABC transporter permease [K13891]
* DA70_08620: glutathione ABC transporter ATP-binding protein [K13892]
* DA70_06575: peptide ABC transporter substrate-binding protein [K13893]
* DA70_06570: microcin ABC transporter permease [K13894]
* DA70_06565: peptide ABC transporter permease [K13895]
* DA70_06560: microcin ABC transporter ATP-binding protein [K13896]
* DA70_08200: hypothetical protein [K23227]
* DA70_08195: Fe3+-hydroxamate ABC transporter permease FhuB [K23228]
* DA70_08185: iron-hydroxamate transporter ATP-binding subunit [K10829; EC 7.2.2.16]
* DA70_13685: nodulation protein NodJ [K09694]
* DA70_13680: nodulation factor ABC transporter ATP-binding protein NodI [K09695]
* DA70_07195: cell division protein FtsX [K09808]
* DA70_07190: lipoprotein ABC transporter ATP-binding protein [K09810; EC 7.6.2.-]
* DA70_10345: LPS export ABC transporter permease LptF [K07091]
* DA70_10350: LPS export ABC transporter permease LptG [K11720]
* DA70_13580: ABC transporter ATP-binding protein [K06861; EC 7.5.2.5]
* DA70_21800: lipid ABC transporter permease/ATP-binding protein [K11085; EC 7.5.2.6]
* DA70_12330: metal ABC transporter permease [K24821]
* DA70_09245: macrolide ABC transporter permease/ATP-binding protein MacB [K05685; EC 7.6.2.-]
* DA70_08190: cyclic peptide transporter [K06160]
* DA70_18150: ABC transporter ATP-binding protein [K02471]

Compounds on the reference map, across all species:
Orthophosphate; L-Glutamate; D-Glucose; Heme; Manganese; Glycine; Zinc cation; L-Alanine; L-Lysine; L-Aspartate; Glutathione; Sulfate; L-Arginine; L-Glutamine; L-Serine; Copper; L-Ornithine; L-Phenylalanine; Urea; Nitrite; Sucrose; sn-Glycerol 3-phosphate; D-Fructose; Oligopeptide; Dipeptide; Choline; Glycerol; Biotin; D-Ribose; L-Leucine; Putrescine; L-Histidine; myo-Inositol; N-Acetyl-D-glucosamine; L-Proline; L-Amino acid; D-Mannose; Cobalt ion; D-Xylose; L-Valine; Cellobiose; L-Threonine; Maltose; Adenosine; Lactose; Nitrate; Taurine; Riboflavin; L-Arabinose; HCO3-; Nickel; Inosine; Uridine; Spermidine; Thiosulfate; Deoxyguanosine; D-Galacturonate; Lipopolysaccharide; Thiamine; Xylitol; Guanosine; Mannitol; L-Isoleucine; 5-Aminolevulinate; Pectate; Cytidine; Carnitine; L-Cystine; Raffinose; Erythritol; Deoxyuridine; Deoxyadenosine; Betaine; D-Sorbitol; D-Methionine; Phospholipid; Deoxycytidine; Choline sulfate; Cyclomaltodextrin; alpha,alpha-Trehalose; Orthophosphoric monoester; Hydroxyproline; Inositol 1-phosphate; 4-Trimethylammoniobutanoate; 4-Amino-5-hydroxymethyl-2-methylpyrimidine; Sodium cation; Cyanate; D-Allose; Phthalate; Xylobiose; Bacitracin; Chitobiose; Nopaline; D-Rhamnose; Xanthosine; Lipoprotein; Maltotriose; Maltodextrin; Oleandomycin; Isomaltotriose; Digalacturonate; 2-Aminoethylphosphonate; Galactose oligosaccharide; Methyl beta-D-galactoside; (E)-4-(Trimethylammonio)but-2-enoate; Octopine; Ciprofloxacin; Melibiose; Deoxyinosine; Vitamin B12; Fe(III)hydroxamate; Fe(III)dicitrate; Fe-enterobactin; Molybdate; Norfloxacin; Capsular polysaccharide; Lipo-oligosaccharide; Teichoic acid; Hemine; Sparfloxacin; Moxifloxacin; Polymyxin B; Colistin sulfate; Fe2+; Fe3+; Alkanesulfonate; Coelichelin; AI-2; Mannopine; Nickel(2+); N-Formyl-4-amino-5-aminomethyl-2-methylpyrimidine; alpha-1,5-L-Arabinobiose; alpha-1,5-L-Arabinotriose; alpha-1,5-L-Arabinotetraose; Aldotetraouronic acid; Tungstate; D-Galactofuranose; S-Methyl-L-cysteine; Maltotetraose
